tRNA Charging in Fusobacterium massiliense DSM 103085
Subsystem of AGORA2 Fusobacterium massiliense DSM 103085, a genome-scale metabolic model of Fusobacterium massiliense DSM 103085, version 2.01. It holds 3 reactions and 3 genes.

1. Prolyl-tRNA synthetase (PROTRS), EC 6.1.1.15
   ATP + L-proline + tRNA(Pro) -> AMP + Diphosphate + L-Prolyl-tRNA(Pro)  (cytosol)
   Genes: BQ2505_RS00660

2. glutamyl-tRNA reductase (GLUTRR), EC 1.2.1.70
   L-Glutamyl-tRNA(Glu) + H+ + NADPH -> L-Glutamate 1-semialdehyde + NADP+ + tRNA (Glu)  (cytosol)
   Genes: BQ2505_RS02475
   MetaNetX MNXR48203

3. Glutamyl-tRNA synthetase (GLUTRS), EC 6.1.1.17
   ATP + L-glutamate + tRNA (Glu) -> AMP + L-Glutamyl-tRNA(Glu) + Diphosphate  (cytosol)
   Genes: BQ2505_RS03110 or BQ2505_RS03110
   MetaNetX MNXR48752